# Photosynthesis > photophosphorylation > chlororespiration > NADH dehydrogenase-like (NDH) complex > membrane subcomplex M > component NdhG

Organism: Secale cereale
Source: MapMan bin assignment (PLAZA 5.0)

Genes assigned to this bin (3):
- GWHGASIY019873
- GWHGASIY041265
- GWHGASIY041056

Identifier: 1.1.8.1.1.7
Parent bin: Photosynthesis > photophosphorylation > chlororespiration > NADH dehydrogenase-like (NDH) complex > membrane subcomplex M
